Histidine biosynthesis in Rummeliibacillus stabekisii PP9

Genome GCF_001617605.1 (Bacilli); 4 of 11 orthologous groups present.

- PrsA, Phosphoribosylpyrophosphate synthetase (COG0462; EC 2.7.6.1): ATY39_RS15380 (WP_066791297.1, 319 aa)
- HisB1/GmhB, Histidinol phosphatase, HAD superfamily (COG0241; EC 3.1.3.15): ATY39_RS11320 (WP_066789834.1, 173 aa)
- HIS2, Histidinol phosphatase, PHP family (COG1387; EC 3.1.3.15): ATY39_RS08840 (WP_066788706.1, 567 aa), ATY39_RS09200 (WP_066788908.1, 264 aa)
- HisD, Histidinol dehydrogenase (COG0141; EC 1.1.1.23): ATY39_RS08710 (WP_066788646.1, 427 aa)
Not found in this genome: HisG (COG0040), HisI2 (COG0140), HisI1 (COG0139), HisA (COG0106), HisF (COG0107), HisH (COG0118), HisB2 (COG0131)
